# CNIH4
Organism: Homo sapiens
Evidence: text mining, prediction, high-throughput screens or automatic expansion of pathway diagrams; not curated as such by hand
Identifier: Q9P003
Protein name: Protein cornichon homolog 4

Text-mined or predicted regulation:
Transcription factors without a cited paper, each regulates transcription of CNIH4: CEBPA, EGR1, GATA3, HNF4A, STAT1 [PAZAR, DoRothEA confidence D]; SIX5 [ENCODE-proximal]; SNAPC4 [ReMap, DoRothEA confidence D]; THAP11 [ARACNe-GTEx, HOCOMOCO, ReMap, DoRothEA confidence B]